# Porphyrin metabolism - Virgibacillus phasianinus
KEGG pathway vil00860
Organism: Virgibacillus phasianinus (Prokaryotes > Bacteria > Bacilli > Virgibacillus)
Projected from a reference pathway through KEGG orthologs, so not all of it need apply to this organism.
Class: Metabolism > Metabolism of cofactors and vitamins

Heme biosynthesis, bacteria, glutamyl-tRNA => coproporphyrin III => heme (module M00926, complete in this genome):
1. L-Glutamyl-tRNA(Glu) => (S)-4-Amino-5-oxopentanoate. L-Glutamyl-tRNA(Glu) + NADPH + H+ <=> (S)-4-Amino-5-oxopentanoate + tRNA(Glu) + NADP+ (R04109, EC 1.2.1.70). Catalysed by glutamyl-tRNA reductase: CFK37_13300.
2. (S)-4-Amino-5-oxopentanoate => 5-Aminolevulinate. 5-Aminolevulinate <=> (S)-4-Amino-5-oxopentanoate (R02272, EC 5.4.3.8). Catalysed by glutamate-1-semialdehyde 2,1-aminomutase: CFK37_01975, hemL (CFK37_13325).
3. 5-Aminolevulinate => Porphobilinogen. 2 5-Aminolevulinate <=> Porphobilinogen + 2 H2O (R00036, EC 4.2.1.24). Catalysed by porphobilinogen synthase: CFK37_13320.
4. Porphobilinogen => Hydroxymethylbilane. 4 Porphobilinogen + H2O <=> Hydroxymethylbilane + 4 Ammonia (R00084, EC 2.5.1.61). Catalysed by hydroxymethylbilane synthase: CFK37_13310.
5. Hydroxymethylbilane => Uroporphyrinogen III. Hydroxymethylbilane <=> Uroporphyrinogen III + H2O (R03165, EC 4.2.1.75). Catalysed by uroporphyrinogen-III synthase: CFK37_08395, CFK37_13315.
6. Uroporphyrinogen III => Coproporphyrinogen III. Uroporphyrinogen III <=> Coproporphyrinogen III + 4 CO2 (R03197, EC 4.1.1.37). Catalysed by uroporphyrinogen decarboxylase: CFK37_00815.
7. Coproporphyrinogen III => Coproporphyrin III. Coproporphyrinogen III + 3 Oxygen <=> Coproporphyrin III + 3 Hydrogen peroxide (R04178, EC 1.3.3.15). Catalysed by protoporphyrinogen/coproporphyrinogen III oxidase: CFK37_00805.
8. Coproporphyrin III => Fe-coproporphyrin III. Fe-coproporphyrin III + 2 H+ <=> Coproporphyrin III + Fe2+ (R11329, EC 4.99.1.9). Catalysed by protoporphyrin/coproporphyrin ferrochelatase: hemH (CFK37_00810).
9. Fe-coproporphyrin III => Heme. Fe-coproporphyrin III + 2 Hydrogen peroxide <=> Heme + 2 CO2 + 4 H2O (R11522, EC 1.3.98.5). Catalysed by hydrogen peroxide-dependent heme synthase: CFK37_07615.

Siroheme biosynthesis, glutamyl-tRNA => siroheme (module M00846, complete in this genome):
1. L-Glutamyl-tRNA(Glu) => (S)-4-Amino-5-oxopentanoate. Reaction R04109 (CFK37_13300), as in step 1 of module M00926.
2. (S)-4-Amino-5-oxopentanoate => 5-Aminolevulinate. Reaction R02272 (CFK37_01975, hemL), as in step 2 of module M00926.
3. 5-Aminolevulinate => Porphobilinogen. Reaction R00036 (CFK37_13320), as in step 3 of module M00926.
4. Porphobilinogen => Hydroxymethylbilane. Reaction R00084 (CFK37_13310), as in step 4 of module M00926.
5. Hydroxymethylbilane => Uroporphyrinogen III. Reaction R03165 (CFK37_08395, CFK37_13315), as in step 5 of module M00926.
6. Uroporphyrinogen III => Precorrin 2. 2 S-Adenosyl-L-methionine + Uroporphyrinogen III <=> 2 S-Adenosyl-L-homocysteine + Precorrin 2 (R03194, EC 2.1.1.107). Catalysed by uroporphyrin-III C-methyltransferase: cobA (CFK37_08380).
7. Precorrin 2 => Sirohydrochlorin. Precorrin 2 + NAD+ <=> Sirohydrochlorin + NADH + H+ (R03947, EC 1.3.1.76). Catalysed by precorrin-2 dehydrogenase: CFK37_08390.
8. Sirohydrochlorin => Siroheme. Siroheme + 2 H+ <=> Fe2+ + Sirohydrochlorin (R02864, EC 4.99.1.4). Catalysed by sirohydrochlorin ferrochelatase: CFK37_08385.

Cobalamin biosynthesis, cobyrinate a,c-diamide => cobalamin (module M00122, partly present):
1. Cob(II)yrinate a,c diamide => Adenosyl cobyrinate a,c diamide. 2 ATP + 2 Cob(II)yrinate a,c diamide + [Reduced NADPH---hemoprotein reductase] <=> 2 Triphosphate + 2 Adenosyl cobyrinate a,c diamide + [Oxidized NADPH---hemoprotein reductase] (R12184, EC 2.5.1.17). Catalysed by cob(I)alamin adenosyltransferase: CFK37_01930, CFK37_06590.
2. Adenosyl cobyrinate a,c diamide => Adenosyl cobyrinate hexaamide. Adenosyl cobyrinate a,c diamide + 4 L-Glutamine + 4 ATP + 4 H2O <=> Adenosyl cobyrinate hexaamide + 4 L-Glutamate + 4 Orthophosphate + 4 ADP (R05225, EC 6.3.5.10). Catalysed by adenosylcobyric acid synthase: CFK37_06610.
3. Adenosyl cobyrinate hexaamide => Adenosyl cobinamide. ATP + Adenosyl cobyrinate hexaamide + (R)-1-Aminopropan-2-ol <=> ADP + Orthophosphate + Adenosyl cobinamide (R07302, EC 6.3.1.10). Catalysed by adenosylcobinamide-phosphate synthase: CFK37_06625.
4. Adenosyl cobinamide => Adenosyl cobinamide phosphate. Adenosyl cobinamide + ATP <=> Adenosyl cobinamide phosphate + ADP (R05221, EC 2.7.1.156). Catalysed by adenosylcobinamide kinase / adenosylcobinamide-phosphate guanylyltransferase: CFK37_06615. Alternatively: Adenosyl cobinamide + GTP <=> Adenosyl cobinamide phosphate + GDP (R06558, EC 2.7.1.156). Catalysed by adenosylcobinamide kinase / adenosylcobinamide-phosphate guanylyltransferase: CFK37_06615.
- Alternative to steps 3-4: Adenosyl cobyrinate hexaamide => Adenosyl cobinamide phosphate. Adenosyl cobyrinate hexaamide + D-1-Aminopropan-2-ol O-phosphate + ATP <=> Adenosyl cobinamide phosphate + ADP + Orthophosphate (R06529, EC 6.3.1.10). Catalysed by adenosylcobinamide-phosphate synthase: CFK37_06625.
5. Adenosyl cobinamide phosphate => Adenosine-GDP-cobinamide. Adenosyl cobinamide phosphate + GTP <=> Adenosine-GDP-cobinamide + Diphosphate (R05222, EC 2.7.7.62). Catalysed by adenosylcobinamide kinase / adenosylcobinamide-phosphate guanylyltransferase: CFK37_06615.
6. New starting compound: Dimethylbenzimidazole => N1-(5-Phospho-alpha-D-ribosyl)-5,6-dimethylbenzimidazole. Reaction R04148. No gene is listed for this step.
7. N1-(5-Phospho-alpha-D-ribosyl)-5,6-dimethylbenzimidazole => alpha-Ribazole. N1-(5-Phospho-alpha-D-ribosyl)-5,6-dimethylbenzimidazole + H2O <=> alpha-Ribazole + Orthophosphate (R04594, EC 3.1.3.73). Catalysed by alpha-ribazole phosphatase: CFK37_06600.
8. Adenosine-GDP-cobinamide + alpha-Ribazole => Cobamide coenzyme. Cobamide coenzyme + GMP <=> Adenosine-GDP-cobinamide + alpha-Ribazole (R05223, EC 2.7.8.26). Catalysed by adenosylcobinamide-GDP ribazoletransferase: CFK37_06605.

Heme biosynthesis, plants and bacteria, glutamate => heme (module M00121, partly present):
1. L-Glutamate => L-Glutamyl-tRNA(Glu). Reaction R05578. No gene is listed for this step.
2. L-Glutamyl-tRNA(Glu) => (S)-4-Amino-5-oxopentanoate. Reaction R04109 (CFK37_13300), as in step 1 of module M00926.
3. (S)-4-Amino-5-oxopentanoate => 5-Aminolevulinate. Reaction R02272 (CFK37_01975, hemL), as in step 2 of module M00926.
4. 5-Aminolevulinate => Porphobilinogen. Reaction R00036 (CFK37_13320), as in step 3 of module M00926.
5. Porphobilinogen => Hydroxymethylbilane. Reaction R00084 (CFK37_13310), as in step 4 of module M00926.
6. Hydroxymethylbilane => Uroporphyrinogen III. Reaction R03165 (CFK37_08395, CFK37_13315), as in step 5 of module M00926.
7. Uroporphyrinogen III => Coproporphyrinogen III. Reaction R03197 (CFK37_00815), as in step 6 of module M00926.
8. Coproporphyrinogen III => Protoporphyrinogen IX. Reaction R03220 or R06895. No gene is listed for this step.
9. Protoporphyrinogen IX => Protoporphyrin. Protoporphyrinogen IX + 3 Oxygen <=> Protoporphyrin + 3 Hydrogen peroxide (R03222, EC 1.3.3.4). Catalysed by protoporphyrinogen/coproporphyrinogen III oxidase: CFK37_00805.
10. Protoporphyrin => Heme. Protoporphyrin + Fe2+ <=> Heme + 2 H+ (R00310, EC 4.98.1.1). Catalysed by protoporphyrin/coproporphyrin ferrochelatase: hemH.

Further reactions:
- Cob(I)yrinate a,c diamide => Adenosyl cobyrinate a,c diamide. Cob(I)yrinate a,c diamide + ATP <=> Adenosyl cobyrinate a,c diamide + Triphosphate (R05220, EC 2.5.1.17). Catalysed by cob(I)alamin adenosyltransferase: CFK37_01930, CFK37_06590.
- Uroporphyrinogen I => Coproporphyrinogen I. Uroporphyrinogen I <=> Coproporphyrinogen I + 4 CO2 (R04972, EC 4.1.1.37). Catalysed by uroporphyrinogen decarboxylase: CFK37_00815.
- Fe2+ => Fe3+. Oxygen + 4 Fe2+ + 4 H+ <=> 4 Fe3+ + 2 H2O (R00078, EC 1.16.3.1). Catalysed by bacterioferritin: CFK37_00865.
- Heme => Heme O. Heme + H2O + trans,trans-Farnesyl diphosphate <=> Heme O + Diphosphate (R07411, EC 2.5.1.141). Catalysed by heme o synthase: CFK37_02555, CFK37_16340.
- Heme O => Heme A. Heme O + H2O + 2 Acceptor <=> Heme A + 2 Reduced acceptor (R07412, EC 1.17.99.9). Catalysed by heme a synthase: CFK37_16345.
- Cob(I)alamin => Cobamide coenzyme. ATP + Cob(I)alamin <=> Triphosphate + Cobamide coenzyme (R01492, EC 2.5.1.17). Catalysed by cob(I)alamin adenosyltransferase: CFK37_01930, CFK37_06590.
- L-Threonine O-3-phosphate => D-1-Aminopropan-2-ol O-phosphate. L-Threonine O-3-phosphate <=> D-1-Aminopropan-2-ol O-phosphate + CO2 (R06530, EC 4.1.1.81). Catalysed by threonine-phosphate decarboxylase: CFK37_06620.
- Cobinamide => Adenosyl cobinamide. ATP + Cobinamide <=> Triphosphate + Adenosyl cobinamide (R07268, EC 2.5.1.17). Catalysed by cob(I)alamin adenosyltransferase: CFK37_01930, CFK37_06590.

Modules complete in this genome:
- Siroheme biosynthesis, glutamyl-tRNA => siroheme (M00846)
- Heme biosynthesis, bacteria, glutamyl-tRNA => coproporphyrin III => heme (M00926)
